Inositol phosphate metabolism - Halotia branconii
KEGG pathway hbq00562
Organism: Halotia branconii (Prokaryotes > Bacteria > Cyanobacteriota > Halotia)
Genes are placed on KEGG's reference pathway by orthology. The organism may not use every step.
Class: Metabolism > Carbohydrate metabolism

[Reactions]
1D-myo-Inositol 3-phosphate => myo-Inositol. 1D-myo-Inositol 3-phosphate + H2O <=> myo-Inositol + Orthophosphate (R01187, EC 3.1.3.25). Catalysed by myo-inositol-1(or 4)-monophosphatase: QI031_18900, QI031_27695.
Inositol 1-phosphate => myo-Inositol. Inositol 1-phosphate + H2O <=> myo-Inositol + Orthophosphate (R01185, EC 3.1.3.25). Catalysed by myo-inositol-1(or 4)-monophosphatase: QI031_18900, QI031_27695.
3-Oxopropanoate => Acetyl-CoA. 3-Oxopropanoate + CoA + NAD+ <=> Acetyl-CoA + CO2 + NADH + H+ (R00705, EC 1.2.1.18, 1.2.1.27). Catalysed by malonate-semialdehyde dehydrogenase (acetylating) / methylmalonate-semialdehyde dehydrogenase: QI031_14770.
3-Oxopropanoate => Acetyl-CoA. 3-Oxopropanoate + CoA + NADP+ <=> Acetyl-CoA + CO2 + NADPH + H+ (R00706, EC 1.2.1.18). Catalysed by malonate-semialdehyde dehydrogenase (acetylating) / methylmalonate-semialdehyde dehydrogenase: QI031_14770.
Glycerone phosphate => D-Glyceraldehyde 3-phosphate. D-Glyceraldehyde 3-phosphate <=> Glycerone phosphate (R01015, EC 5.3.1.1). Catalysed by triosephosphate isomerase (TIM): tpiA (QI031_22565).
myo-Inositol 4-phosphate => myo-Inositol. myo-Inositol 4-phosphate + H2O <=> myo-Inositol + Orthophosphate (R01186, EC 3.1.3.25). Catalysed by myo-inositol-1(or 4)-monophosphatase: QI031_18900, QI031_27695.
Phytic acid => D-myo-Inositol 1,2,4,5,6-pentakisphosphate. Phytic acid + H2O <=> D-myo-Inositol 1,2,4,5,6-pentakisphosphate + Orthophosphate (R03371, EC 3.1.3.8). Catalysed by 3-phytase: surE (QI031_18110).
